Organism: Planoprotostelium fungivorum. Proteins placed by automatic annotation (unreviewed entries).

Other members. Genes: PROFUN_16103 (A0A2P6MRK5), PROFUN_02682 (A0A2P6NVF9), PROFUN_00817 (A0A2P6NZZ9)

Pathway: L-alanine degradation via transaminase pathway (amino-acid degradation) in Planoprotostelium fungivorum.
